Organism: Lonicera japonica
Source: MapMan bin assignment (PLAZA 5.0)

Genes assigned to this bin (3):
- Lj1A1086T48
- Lj3C845T16
- Lj6C660T6

MapMan bin: Chromatin organisation > nucleosome remodeling > other chromatin remodeling activities > Rad5/16-like group > chromatin remodeling factor (Rad5)
Identifier: 12.4.8.3.1
Parent bin: Chromatin organisation > nucleosome remodeling > other chromatin remodeling activities > Rad5/16-like group
